EMBL GEMs Desulfoplanes formicivorans Pf12B: Cysteine Metabolism
Organism: Desulfoplanes formicivorans Pf12B
7 reactions and 10 genes.
The model file names no subsystems; reactions are grouped by the subsystem or pathway that their identifiers have in BiGG, VMH, KEGG or MetaCyc, so a group may be only a fragment of its pathway.

- ATP + GTP + H2O + Sulfate => Adenosine 5'-phosphosulfate + GDP + Phosphate + Diphosphate in the cytosol. Sulfate adenyltransferase (EC 2.7.7.4), encoded by WP_069857051.1.
- Adenosine 5'-phosphosulfate + ATP => ADP + H+ + 3'-Phosphoadenylyl sulfate in the cytosol. Adenylyl-sulfate kinase (EC 2.7.1.25), encoded by WP_069858940.1 or WP_069859618.1 or WP_069860009.1.
- 3'-Phosphoadenylyl sulfate + Reduced thioredoxin => 2 H+ + Adenosine 3',5'-bisphosphate + Sulfite + Oxidized thioredoxin in the cytosol. Phosphoadenylyl-sulfate reductase (thioredoxin) (EC 1.8.4.8), encoded by WP_069857370.1.
- H2O + Adenosine 3',5'-bisphosphate => AMP + Phosphate in the cytosol. 3',5'-bisphosphate nucleotidase (EC 3.1.3.7), encoded by WP_069857410.1.
- Acetyl-CoA + L-Serine <=> O-Acetyl-L-serine + CoA in the cytosol. Serine O-acetyltransferase (EC 2.3.1.30), encoded by WP_069858901.1.
- O-Acetyl-L-serine + Hydrogen sulfide => Acetate + L-Cysteine + H+ in the cytosol. Cysteine synthase (EC 2.5.1.65), encoded by WP_069857740.1 or WP_069858903.1.
- O-Acetyl-L-serine + Thiosulfate => Acetate + S-Sulfo-L-cysteine in the cytosol. O-acetyl-L-serine sulfhydrylase (EC 2.5.1.47), encoded by WP_069858844.1.

Genes: WP_069858940.1, WP_069859618.1, WP_069860009.1, WP_069857410.1, WP_069857740.1, WP_069858903.1, WP_069857370.1, WP_069857051.1, WP_069858901.1, WP_069858844.1